Organism: Xanthomonas campestris
Category: Metabolite Pathway / Metabolic
Propagated by homology from SMP0000932

## Description
Glycerol metabolism starts with glycerol is introduced into the cytoplasm through a glycerol channel GlpF Glycerol is then phosphorylated through an ATP mediated glycerol kinase resulting in a Glycerol 3-phosphate. This compound can also be obtained through sn-glycero-3-phosphocholine reacting with water through a glycerophosphoryl diester phosphodiesterase producing a benzyl alcohol, a hydrogen ion and a glycerol 3-phosphate or the campound can be introduced into the cytoplasm through a glycerol-3-phosphate:phosphate antiporter. Glycerol 3-phosphate is then metabolized into a dihydroxyacetone phosphate in both aerobic or anaerobic conditions. In anaerobic conditions the metabolism is done through the reaction of glycerol 3-phosphate with a menaquinone mediated by a glycerol-3-phosphate dehydrogenase protein complex. In aerobic conditions, the metabolism is done through the reaction of glycerol 3-phosphate with ubiquinone mediated by a glycerol-3-phosphate dehydrogenase [NAD(P]+]. Dihydroxyacetone phosphate is then introduced into the fructose metabolism by turning a dihydroxyacetone into an isomer through a triosephosphate isomerase resulting in a D-glyceraldehyde 3-phosphate which in turn reacts with a phosphate through a NAD dependent Glyceraldehyde 3-phosphate dehydrogenase resulting in a glyceric acid 1,3-biphosphate. This compound is desphosphorylated by a phosphoglycerate kinase resulting in a 3-phosphoglyceric acid.This compound in turn can either react with a 2,3-bisphosphoglycerate-independent phosphoglycerate mutase or a 2,3-bisphosphoglycerate-independent phosphoglycerate mutase resulting in a 2-phospho-D-glyceric acid. This compound interacts with an enolase resulting in a phosphoenolpyruvic acid and water. Phosphoenolpyruvic acid can react either through a AMP driven phosphoenoylpyruvate synthase or a ADP driven pyruvate kinase protein complex resulting in a pyruvic acid. Pyruvic acid reacts with CoA through a NAD driven pyruvate dehydrogenase complex resulting in a carbon dioxide and a Acetyl-CoA which gets incorporated into the TCA cycle pathway.

## Reactions among these elements
1. Dihydroxyacetone phosphate <=> D-Glyceraldehyde 3-phosphate; catalyst: Triosephosphate isomerase, triosephosphate isomerase
2. D-Glyceraldehyde 3-phosphate + NAD => Glyceric acid 1,3-biphosphate + Phosphate + NADH; catalyst: Glyceraldehyde-3-phosphate dehydrogenase
3. Glyceric acid 1,3-biphosphate + Adenosine diphosphate => Adenosine triphosphate + 3-Phosphoglyceric acid; catalyst: phosphoglycerate kinase
4. Dihydroxyacetone phosphate + NADH + Hydrogen Ion <=> Glycerol 3-phosphate + NAD; catalyst: Glycerol-3-phosphate dehydrogenase
5. Phosphoenolpyruvic acid + Adenosine diphosphate + Hydrogen Ion => Adenosine triphosphate + Pyruvic acid; catalyst: pyruvate kinase, Pyruvate kinase
6. NAD + Coenzyme A + Pyruvic acid => Acetyl-CoA + Carbon dioxide + NADH
7. β-D-Glucose 6-phosphate <=> Fructose 6-phosphate; catalyst: Glucose-6-phosphate isomerase

## Proteins
MFS transporter; Glycerol uptake facilitator protein; Phosphofructokinase; Phosphoglycerate kinase; Pyruvate kinase; Glycerophosphodiester phosphodiesterase; Glycerol-3-phosphate dehydrogenase; Oxidoreductase; NADH-quinone oxidoreductase subunit I; Xylulose kinase; Triosephosphate isomerase; Homocysteine S-methyltransferase; Glyceraldehyde-3-phosphate dehydrogenase; Glucose-6-phosphate isomerase; Fructose-1,6-bisphosphatase class 1; Glycerol-3-phosphate dehydrogenase [NAD(P)+]; 2,3-bisphosphoglycerate-dependent phosphoglycerate mutase; Phosphoenolpyruvate-protein phosphotransferase; Multiphosphoryl transfer protein; Transporter; Pgi

## Genes in the diagram
HG421_01405, HG421_18210, fruB

## Compounds and other labels in the diagram
2-Phospho-D-glyceric acid; 3-Phosphoglyceric acid; Acetyl-CoA; Adenosine diphosphate; Adenosine monophosphate; Adenosine triphosphate; Benzyl alcohol; Calcium; Carbon dioxide; Coenzyme A; D-Glyceraldehyde 3-phosphate; Dihydroxyacetone phosphate; Fructose 1,6-bisphosphate; Fructose 6-phosphate; Glyceric acid 1,3-biphosphate; Glycerol; Glycerol 3-phosphate; Hydrogen Ion; Magnesium; Menaquinol 8; menaquinone-8; NAD; NADH; Phosphate; Phosphoenolpyruvic acid; Protein; Pyruvic acid; sn-glycero-3-phosphocholine; Ubiquinol-1; Ubiquinone-1; Water; β-D-Glucose 6-phosphate

Pathway: Glycerol Metabolism II (SMP0532560, PW561709)